A KEGG organism pathway
Organism: Acidisarcina polymorpha (Prokaryotes > Bacteria > Acidobacteriota > Acidisarcina)
Genes are placed on KEGG's reference pathway by orthology. The organism may not use every step.

## Reactions
Acrylamide => Acrylic acid. Acrylic acid + Ammonia <=> Acrylamide + H2O (R05551, EC 3.5.1.4). Catalysed by amidase: ACPOL_6554, ACPOL_0485, ACPOL_2608.
Phenylacetaldehyde => Phenylacetic acid. Phenylacetaldehyde + NAD+ + H2O <=> Phenylacetic acid + NADH + H+ (R02536, EC 1.2.1.39). Catalysed by phenylacetaldehyde dehydrogenase: ACPOL_5000.
2-Phenylacetamide => Phenylacetic acid. 2-Phenylacetamide + H2O <=> Phenylacetic acid + Ammonia (R02540, EC 3.5.1.4). Catalysed by amidase: ACPOL_6554, ACPOL_0485, ACPOL_2608.

The pathway described above: Styrene degradation - Acidisarcina polymorpha
KEGG pathway abas00643
Class: Metabolism > Xenobiotics biodegradation and metabolism
